Glycogen metabolism in Spizaetus tyrannus

Class: Glycan biosynthesis. Proteins placed by automatic annotation (unreviewed entries).

Other members. Genes: Phka2 (SPITYR_R08123, A0A7L0BHN7), Phka1 (SPITYR_R03747, A0A7L0C589), Phkb (SPITYR_R02636, A0A7L0C7H9)
